Organism: Boechera stricta
Source: PlantRegMap
Method: promoter scan with the factor's binding motif, no further support

Genes with the motif in their promoter (140):
Bostr.0556s0008, Bostr.0556s0217, Bostr.0556s0346, Bostr.0556s0374, Bostr.0556s0476, Bostr.0556s0694, Bostr.0556s0707, Bostr.0556s0725, Bostr.0568s0226, Bostr.0568s0527, Bostr.10040s0031, Bostr.10040s0283, Bostr.12302s0075, Bostr.12302s0086, Bostr.12645s0012, Bostr.13129s0068, Bostr.13129s0233, Bostr.13129s0395, Bostr.13158s0066, Bostr.13158s0345, Bostr.13208s0040, Bostr.13404s0073, Bostr.13671s0157, Bostr.13671s0280, Bostr.1460s0129,
Bostr.15654s0090, Bostr.15697s0073, Bostr.15697s0114, Bostr.15697s0296, Bostr.16327s0002, Bostr.1774s0016, Bostr.18351s0029, Bostr.18351s0379, Bostr.18351s0400, Bostr.18473s0168, Bostr.18473s0244, Bostr.18473s0340, Bostr.18473s0367, Bostr.18473s0374, Bostr.19424s0231, Bostr.19424s0281, Bostr.19424s0433, Bostr.19424s0580, Bostr.19424s0607, Bostr.19424s0787, Bostr.19424s1032, Bostr.19424s1063, Bostr.19424s1085, Bostr.20129s0235, Bostr.20129s0434,
Bostr.20129s0450, Bostr.2021s0003, Bostr.2021s0100, Bostr.20505s0080, Bostr.20505s0144, Bostr.20505s0153, Bostr.21234s0001, Bostr.2128s0033, Bostr.22157s0087, Bostr.22157s0158, Bostr.22252s0048, Bostr.22252s0049, Bostr.22252s0131, Bostr.22252s0225, Bostr.23794s0064, Bostr.23794s0140, Bostr.23794s0367, Bostr.23794s0504, Bostr.23794s0661, Bostr.23997s0020, Bostr.24340s0011, Bostr.25219s0163, Bostr.25219s0335, Bostr.25219s0415, Bostr.25463s0036,
Bostr.25463s0202, Bostr.25463s0333, Bostr.25494s0013, Bostr.25542s0052, Bostr.2570s0119, Bostr.25849s0019, Bostr.25993s0034, Bostr.25993s0069, Bostr.25993s0093, Bostr.25993s0165, Bostr.25993s0179, Bostr.25993s0207, Bostr.25993s0487, Bostr.25993s0590, Bostr.2618s0024, Bostr.2618s0025, Bostr.2618s0061, Bostr.26326s0066, Bostr.26527s0063, Bostr.26527s0386, Bostr.26675s0114, Bostr.26833s0100, Bostr.26833s0408, Bostr.26833s0409, Bostr.26833s0444,
Bostr.26833s0535, Bostr.26833s0562, Bostr.26959s0012, Bostr.26959s0084, Bostr.26959s0144, Bostr.27895s0033, Bostr.27895s0146, Bostr.28625s0082, Bostr.28625s0205, Bostr.2902s0112, Bostr.29223s0169, Bostr.29246s0006, Bostr.29827s0083, Bostr.29827s0228, Bostr.2983s0066, Bostr.2983s0207, Bostr.30275s0468, Bostr.3148s0009, Bostr.3148s0082, Bostr.3148s0201, Bostr.3359s0102, Bostr.3359s0116, Bostr.3877s0055, Bostr.4824s0011, Bostr.5325s0016,
Bostr.5325s0103, Bostr.6864s0063, Bostr.7128s0321, Bostr.7128s0486, Bostr.7867s0248, Bostr.7867s0494, Bostr.7867s0690, Bostr.7867s0819, Bostr.7867s0967, Bostr.7867s1273, Bostr.7867s1321, Bostr.7867s1373, Bostr.7903s0055, Bostr.8169s0017, Bostr.9638s0012

Regulon: Bostr.25993s0255 targets
